Hopanoid biosynthesis in Streptomyces olivoverticillatus

Class: Secondary metabolite biosynthesis. Proteins placed by automatic annotation (unreviewed entries).

Other members. Genes: FHS39_004395 (A0A7W7LS53)
